Phenylalanine, tyrosine and tryptophan biosynthesis in Selenomonadaceae bacterium UBA2829 (metagenomic species pangenome msp_0994)
Subsystem of Gut microbiome atlas model msp_0994, a genome-scale metabolic model of Selenomonadaceae bacterium UBA2829 (metagenomic species pangenome msp_0994). It holds 18 reactions.
The model file names no subsystems; reactions are grouped by the subsystem or pathway that their identifiers have in BiGG, VMH, KEGG or MetaCyc, so a group may be only a fragment of its pathway.

1. L-Serine hydro-lyase (adding indoleglycerol-phosphate) (rxn00474), EC 4.2.1.20
   L-Serine + indol -> H2O + L-Tryptophan  (cytosol)

2. L-Arogenate hydro-lyase (decarboxylating) (rxn00490), EC 4.2.1.51, 4.2.1.91
   H+ + Pretyrosine -> H2O + CO2 + L-Phenylalanine  (cytosol)

3. L-Aspartate:2-oxoglutarate aminotransferase (rxn01270), EC 2.6.1.57, 2.6.1.78
   Oxaloacetate + Pretyrosine <-> L-Aspartate + Prephenate  (cytosol)

4. Prephenate hydro-lyase (decarboxylating) (rxn01000), EC 4.2.1.51, 4.2.1.91
   H+ + Prephenate -> H2O + CO2 + Phenylpyruvate  (cytosol)

5. Prephenate:NAD+ oxidoreductase(decarboxylating) (rxn01268), EC 1.3.1.12, 1.3.1.43, 1.3.1.52
   NAD + Prephenate -> NADH + CO2 + p-hydroxyphenylpyruvate  (cytosol)

6. Phosphoenolpyruvate:D-erythrose-4-phosphate (rxn01332), EC 2.5.1.54, 4.1.2.15
   H2O + Phosphoenolpyruvate + D-Erythrose4-phosphate -> Phosphate + H+ + DAHP  (cytosol)

7. 2-Dehydro-3-deoxy-D-arabino-heptonate 7-phosphate phosphate-lyase (rxn02212), EC 4.2.3.4, 4.6.1.3
   DAHP -> Phosphate + H+ + 5-Dehydroquinate  (cytosol)

8. 3-Dehydroquinate hydro-lyase (rxn02213), EC 4.2.1.10
   5-Dehydroquinate -> H2O + 3-Dehydroshikimate  (cytosol)

9. (1S,2R)-1-C-(indol-3-yl)glycerol 3-phosphate (rxn01682), EC 4.1.2.8, 4.2.1.20
   Glyceraldehyde3-phosphate + indol -> Indoleglycerol phosphate  (cytosol)

10. ATP:shikimate 3-phosphotransferase (rxn01739), EC 2.7.1.71
   ATP + Shikimate -> ADP + 3-phosphoshikimate  (cytosol)

11. Phosphoenolpyruvate:3-phosphoshikimate (rxn02476), EC 2.5.1.19
   Phosphoenolpyruvate + 3-phosphoshikimate <-> Phosphate + H+ + 5-O--1-Carboxyvinyl-3-phosphoshikimate  (cytosol)

12. 5-O-(1-Carboxyvinyl)-3-phosphoshikimate phosphate-lyase (rxn01255), EC 4.2.3.5
   5-O--1-Carboxyvinyl-3-phosphoshikimate -> Phosphate + H+ + Chorismate  (cytosol)

13. Chorismate pyruvate-lyase (amino-accepting) (rxn00726), EC 4.1.3.27
   NH3 + Chorismate -> H2O + Pyruvate + H+ + Anthranilate  (cytosol)

14. N-(5-Phospho-D-ribosyl)anthranilate:pyrophosphate (rxn00791), EC 2.4.2.18
   Anthranilate + PRPP -> PPi + N-5-phosphoribosyl-anthranilate  (cytosol)

15. N-(5-Phospho-beta-D-ribosyl)anthranilate ketol-isomerase (rxn02508), EC 5.3.1.24
   N-5-phosphoribosyl-anthranilate <-> 1-(2-carboxyphenylamino)-1-deoxyribulose 5-phosphate  (cytosol)

16. 1-(2-Carboxyphenylamino)-1-deoxy-D-ribulose-5-phosphate (rxn02507), EC 4.1.1.48
   H+ + 1-(2-carboxyphenylamino)-1-deoxyribulose 5-phosphate -> H2O + CO2 + Indoleglycerol phosphate  (cytosol)

17. Chorismate pyruvate-lyase (amino-accepting) (rxn00727), EC 4.1.3.27
   L-Glutamine + Chorismate -> Pyruvate + L-Glutamate + H+ + Anthranilate  (cytosol)

18. Chorismate pyruvatemutase (rxn01256), EC 5.4.99.5
   Chorismate -> Prephenate  (cytosol)